Tricarboxylic acid cycle in Bradyrhizobium betae

Class: Carbohydrate metabolism. Proteins placed by automatic annotation (unreviewed entries).

Sub-pathway: succinate from succinyl-CoA (ligase route)
Step 1 of 1: succinate--CoA ligase (ADP-forming) (EC 6.2.1.5); succinate--CoA ligase (GDP-forming) (EC 6.2.1.4). Genes: sucD (B5V03_10345, A0A4Q1V8Q7)
  succinate + ATP + CoA = succinyl-CoA + ADP + phosphate [RHEA:17661]
  GTP + succinate + CoA = succinyl-CoA + GDP + phosphate [RHEA:22120]
Step 1 of 1: succinate--CoA ligase (ADP-forming) (EC 6.2.1.5); succinate--CoA ligase (GDP-forming) (EC 6.2.1.4); malate--CoA ligase (EC 6.2.1.9). Genes: sucC (B5V03_10355, A0A4Q1VDV8)
  succinate + ATP + CoA = succinyl-CoA + ADP + phosphate [RHEA:17661]
  GTP + succinate + CoA = succinyl-CoA + GDP + phosphate [RHEA:22120]
  (S)-malate + ATP + CoA = (S)-malyl-CoA + ADP + phosphate [RHEA:26193]

Sub-pathway: fumarate from succinate (eukaryal route)
Step 1 of 1: succinate dehydrogenase (EC 1.3.5.1). Genes: B5V03_10690 (A0A4Q1V8W0), B5V03_10695 (A0A4Q1VCE8)
  a quinone + succinate = fumarate + a quinol [RHEA:40523]

Sub-pathway: (S)-malate from fumarate
Step 1 of 1: fumarate hydratase (EC 4.2.1.2). Genes: fumC (B5V03_36755, A0A4Q1UKL0), fumC (B5V03_21940, A0A4Q1UYK9)
  (S)-malate = fumarate + H2O [RHEA:12460]

Sub-pathway: oxaloacetate from (S)-malate (quinone route)
Step 1 of 1: malate dehydrogenase (quinone) (EC 1.1.5.4). Genes: mqo (B5V03_36765, A0A4Q1UKD1)
  (S)-malate + a quinone = a quinol + oxaloacetate [RHEA:46012]

Sub-pathway: isocitrate from oxaloacetate
Step 1 of 2: citrate synthase (unknown stereospecificity) (EC 2.3.3.16); citrate (Si)-synthase (EC 2.3.3.1). Genes: B5V03_17320 (A0A4Q1V520), B5V03_13165 (A0A4Q1VF70)
  oxaloacetate + acetyl-CoA + H2O = citrate + CoA + H(+) [RHEA:16845]
Step 2 of 2: aconitate hydratase (EC 4.2.1.3); 2-methylisocitrate dehydratase (EC 4.2.1.99). Genes: B5V03_10410 (A0A4Q1VCB0)
  citrate = D-threo-isocitrate [RHEA:10336]
  (2S,3R)-3-hydroxybutane-1,2,3-tricarboxylate = 2-methyl-cis-aconitate + H2O [RHEA:17941]

Not placed at a step:
Other members. Genes: B5V03_13170 (A0A4Q1VAM7), B5V03_10685 (A0A4Q1VD80)
